Organism: Colletotrichum orbiculare MAFF 240422. Proteins placed by automatic annotation (unreviewed entries).

Other members. Genes: Cob_v002037 (N4W727)

Pathway: iron-sulfur cluster biosynthesis (cofactor biosynthesis) in Colletotrichum orbiculare MAFF 240422.
